EMBL GEMs Rhodococcus jostii RHA1: Phosphate and sulfur
Organism: Rhodococcus jostii RHA1
8 reactions and 2 genes.
The model file names no subsystems; reactions are grouped by the subsystem or pathway that their identifiers have in BiGG, VMH, KEGG or MetaCyc, so a group may be only a fragment of its pathway.

reaction | equation | compartment | EC | gene rule | PMID
FMN dependent monooxygenase  ethanesulfonate | O2 + Ethanesulfonate + Flavin mononucleotide reduced -> Acetaldehyde + FMN + H+ + H2O + Sulfite | cytosol | - | WP_011595152.1 | -
Sulfite reductase  NADPH2 | 4 H+ + 3 NADPH + Sulfite -> 3 H2O + Hydrogen sulfide + 3 NADP+ | cytosol | 1.8.1.2 | WP_011594722.1 | -
FmnRD dependent monooxygenase  methanesulfonate | Methanesulfonate + O2 + Flavin mononucleotide reduced -> Formaldehyde + FMN + H+ + H2O + Sulfite | cytosol | - | WP_011595152.1 | -
FMN dependent monooxygenase  butanesulfonate | O2 + Butanesulfonate + Flavin mononucleotide reduced -> Butanal + FMN + H+ + H2O + Sulfite | cytosol | - | WP_011595152.1 | -
FMN dependent monooxygenase  hexanesulfonate | O2 + Flavin mononucleotide reduced + Hexanesulfonate -> FMN + H+ + H2O + Sulfite + Hexanal | cytosol | - | WP_011595152.1 | -
FMN dependent monooxygenase  taurine | O2 + Taurine + Flavin mononucleotide reduced -> FMN + H+ + H2O + Sulfite + Aminoacetaldehyde | cytosol | - | WP_011595152.1 | -
FMN dependent monooxygenase  sulfoacetate | O2 + Flavin mononucleotide reduced + Sulfoacetate -> FMN + Glyoxylate + H+ + H2O + Sulfite | cytosol | - | WP_011595152.1 | -
FMN dependent monooxygenase  isethionate | O2 + Flavin mononucleotide reduced + Isethionate -> FMN + Glycolaldehyde + H+ + H2O + Sulfite | cytosol | - | WP_011595152.1 | -

Genes: WP_011595152.1, WP_011594722.1